Gluconeogenesis in Methylorubrum rhodinum

Class: Carbohydrate biosynthesis. Proteins placed by automatic annotation (unreviewed entries).

Member: triose-phosphate isomerase (EC 5.3.1.1). Genes: tpiA (HNR00_003908, A0A840ZMB1)
  D-glyceraldehyde 3-phosphate = dihydroxyacetone phosphate [RHEA:18585]
Member: phosphoenolpyruvate carboxykinase (ATP) (EC 4.1.1.49). Genes: pckA (HNR00_001448, A0A840ZHW1)
  oxaloacetate + ATP = phosphoenolpyruvate + ADP + CO2 [RHEA:18617]
